Cytoskeleton organisation > microtubular network > microtubule Tubulin heterodimer formation > CCT-interacting tubulin folding cofactor (PLP3)
Cenchrus purpureus, MapMan bin assignment (PLAZA 5.0)

Identifier: 20.1.2.3
Parent bin: Cytoskeleton organisation > microtubular network > microtubule Tubulin heterodimer formation

Genes assigned to this bin (3):
- GWHGAORA043405
- GWHGAORA001223
- GWHGAORA001159
